Organism: Cucumis sativus L.
Source: MapMan bin assignment (PLAZA 5.0)

Genes assigned to this bin (1):
- CsaV3_2G009970

MapMan bin: Chromatin organisation > nucleosome remodeling > other chromatin remodeling activities > Rad54-like group > chromatin remodeling factor (ATRX)
Identifier: 12.4.8.1.2
Parent bin: Chromatin organisation > nucleosome remodeling > other chromatin remodeling activities > Rad54-like group
